Amino acid metabolism > degradation > branched-chain amino acid > acyl-CoA dehydrogenase oxidation > electron transfer flavoprotein-ubiquinone oxidoreductase (ETF-QO)
Fragaria vesca, MapMan bin assignment (PLAZA 5.0)

Identifier: 4.2.7.8.2
Parent bin: Amino acid metabolism > degradation > branched-chain amino acid > acyl-CoA dehydrogenase oxidation

Genes assigned to this bin (1):
- FvH4_4g10960
